Pathway: Phosphonate and phosphinate metabolism - Providencia lanzhouensis
KEGG pathway plaz00440
Organism: Providencia lanzhouensis (Prokaryotes > Bacteria > Enterobacteria > Providencia)
Genes are placed on KEGG's reference pathway by orthology. The organism may not use every step.
Class: Metabolism > Metabolism of other amino acids

## Reactions
  Phosphonoacetaldehyde => Acetaldehyde. Phosphonoacetaldehyde + H2O <=> Acetaldehyde + Orthophosphate (R00747, EC 3.11.1.1). Catalysed by phosphonoacetaldehyde hydrolase: phnX (ACIH2S_17605).
  2-Aminoethylphosphonate => Phosphonoacetaldehyde. 2-Aminoethylphosphonate + Pyruvate <=> Phosphonoacetaldehyde + L-Alanine (R04152, EC 2.6.1.37). Catalysed by 2-aminoethylphosphonate-pyruvate transaminase: phnW (ACIH2S_17610).
